Shisa7
Organism: Rattus norvegicus (translated from human by orthology)
Evidence: text mining, prediction, high-throughput screens or automatic expansion of pathway diagrams; not curated as such by hand
Identifier: D3ZPJ0

Text-mined or predicted regulation:
1. Transcription factors without a cited paper, each regulates transcription of Shisa7: A0A8I5ZMQ8, A6IHU9, Egr1, Tal1 [PAZAR, DoRothEA confidence D]; Myc [ENCODE-proximal]; Zfp263 [HOCOMOCO, JASPAR, PAZAR, DoRothEA confidence C]